# Nutrient uptake > metal homeostasis > iron > regulation > bHLH-Ib-class iron/copper homeostasis regulator

Organism: Punica granatum
Source: MapMan bin assignment (PLAZA 5.0)

Genes assigned to this bin (2):
- PGR031G2314
- PGR142G2907

Identifier: 25.4.2.1.6
Parent bin: Nutrient uptake > metal homeostasis > iron > regulation
